MapMan bin: Vesicle trafficking > clathrin coated vesicle (CCV) machinery > AP-1 trans-Golgi network cargo adaptor complex > AP1G large gamma subunit
Species: Arabidopsis thaliana
Database: MapMan bin assignment (Mercator4 X4, Ensembl Plants 39)
Identifier: 22.1.2.1
Parent bin: Vesicle trafficking > clathrin coated vesicle (CCV) machinery > AP-1 trans-Golgi network cargo adaptor complex

Genes assigned to this bin (3):
- AT1G23935 (apoptosis inhibitory protein)
- AT1G60070 (Adaptor protein complex AP-1, gamma subunit)
- GAMMA-ADAPTIN 1 (gamma-adaptin 1)
